Carbohydrate-active enzymes of one genome, by CAZy family (locus or protein name [GenBank protein]).
Glycoside Hydrolases (GH) in 35 proteins; GlycosylTransferases (GT) in 49 proteins; Polysaccharide Lyases (PL) in 3 proteins; Carbohydrate Esterases (CE) in 4 proteins; Auxiliary Activitys (AA) in 1 proteins; Carbohydrate-Binding Modules (CBM) in 13 proteins

GH1
  PA52Ts2_0828 [QJE82233.1]
GH3
  PA52Ts2_2779 (BglX) [QJE84181.1]
  PA52Ts2_4376 [QJE85777.1]
GH13
  PA52Ts2_3245 (TreY) [QJE84647.1]
  PA52Ts2_3234 (AaM) [QJE84636.1]
  PA52Ts2_3272 (fragment) [QJE84674.1]
  PA52Ts2_3235 (TreS) [QJE84637.1]
GH17+GT2
  PA52Ts2_2191 (BcsA) [QJE83595.1]
GH18+CBM12
  PA52Ts2_3459 (ChiD) [QJE84860.1]
GH19
  PA52Ts2_5690 [QJE87091.1]
GH23
  PA52Ts2_5143 (Mltf2) [QJE86544.1]
  PA52Ts2_3507 [QJE84908.1]
  PA52Ts2_4229 (Mltf1) [QJE85630.1]
  PA52Ts2_4391 (SlT) [QJE85792.1]
GH23+CBM50+CBM50+CBM50
  PA52Ts2_2875 (MltD) [QJE84277.1]
GH37
  PA52Ts2_3627 (TreA) [QJE85028.1]
GH39
  PA52Ts2_3395 [QJE84796.1]
GH50
  PA52Ts2_2061 (AgaB) [QJE83465.1]
GH73
  PA52Ts2_2102 (FlgJ) [QJE83506.1]
GH77
  PA52Ts2_3246 (MalQ) [QJE84648.1]
GH102
  PA52Ts2_2251 (MltA) [QJE83655.1]
GH103
  PA52Ts2_5392 (Mltb4) [QJE86793.1]
  PA52Ts2_1480 (Mltb1) [QJE82885.1]
  PA52Ts2_5384 (Mltb3) [QJE86785.1]
  PA52Ts2_2199 (Mltb2) [QJE83603.1]
GH166+CE21
  PA52Ts2_4437 [QJE85838.1]
GH186
  PA52Ts2_0672 (OpgG) [QJE82077.1]
GHnc
  PA52Ts2_3388 [QJE84789.1]
  PA52Ts2_5391 (Rlpa2) [QJE86792.1]
  PA52Ts2_1318 [QJE82723.1]
  PA52Ts2_3819 [QJE85220.1]
  PA52Ts2_4332 [QJE85733.1]
GT1
  PA52Ts2_4865 [QJE86266.1]
GT2
  PA52Ts2_4522 [QJE85923.1]
  PA52Ts2_3391 (RfbN) [QJE84792.1]
  PA52Ts2_4911 (Alg2) [QJE86312.1]
  PA52Ts2_1688 [QJE83092.1]
  PA52Ts2_2157 (RfbF) [QJE83561.1]
  PA52Ts2_0415 [QJE81820.1]
  PA52Ts2_4924 (ArnC) [QJE86325.1]
  PA52Ts2_2026 (IcaA) [QJE83430.1]
  PA52Ts2_2427 [QJE83830.1]
  PA52Ts2_0753 (YcdQ) [QJE82158.1]
  PA52Ts2_0947 (YfdH) [QJE82352.1]
  PA52Ts2_0673 (OpgH) [QJE82078.1]
GT2+GT2
  PA52Ts2_2113 [QJE83517.1]
GT4
  PA52Ts2_6260 [QJE87661.1]
  PA52Ts2_3396 [QJE84797.1]
  PA52Ts2_6252 (Msha2) [QJE87653.1]
  PA52Ts2_4584 (Mgta2) [QJE85985.1]
  PA52Ts2_2426 [QJE83829.1]
  PA52Ts2_0743 (RfaG) [QJE82148.1]
  PA52Ts2_4515 [QJE85916.1]
  PA52Ts2_1836 (Mgta1) [QJE83240.1]
  PA52Ts2_3394 [QJE84795.1]
  PA52Ts2_0413 [QJE81818.1]
  PA52Ts2_2422 [QJE83825.1]
  PA52Ts2_0749 [QJE82154.1]
  PA52Ts2_6251 [QJE87652.1]
  PA52Ts2_1617 (PimC) [QJE83022.1]
  PA52Ts2_3397 [QJE84798.1]
  PA52Ts2_6261 [QJE87662.1]
  PA52Ts2_4432 [QJE85833.1]
  PA52Ts2_6253 (YefI) [QJE87654.1]
  PA52Ts2_2428 (Msha1) [QJE83831.1]
GT5
  PA52Ts2_3248 (GlgA) [QJE84650.1]
GT9
  PA52Ts2_0742 (RfaC) [QJE82147.1]
  PA52Ts2_0741 (RfaF) [QJE82146.1]
GT19
  PA52Ts2_5020 (LpxB) [QJE86421.1]
GT28
  PA52Ts2_1512 (MurG) [QJE82917.1]
GT30
  PA52Ts2_0765 (WaaA) [QJE82170.1]
GT35
  PA52Ts2_3225 (GlgP) [QJE84627.1]
GT51
  PA52Ts2_1117 [QJE82522.1]
  PA52Ts2_0706 (MrcA) [QJE82111.1]
  PA52Ts2_5959 (MtgA) [QJE87360.1]
GT83
  PA52Ts2_4927 (ArnT) [QJE86328.1]
GT104
  PA52Ts2_4215 [QJE85616.1]
GT119
  PA52Ts2_1511 (FtsW) [QJE82916.1]
  PA52Ts2_5393 (MrdB) [QJE86794.1]
GT121
  PA52Ts2_0754 [QJE82159.1]
PL5
  PA52Ts2_4917 (AlgL) [QJE86318.1]
PL7
  PA52Ts2_2195 [QJE83599.1]
  PA52Ts2_2842 (AlyA) [QJE84244.1]
CE4
  PA52Ts2_2557 [QJE83960.1]
CE9
  PA52Ts2_5136 (NagA) [QJE86537.1]
CE11
  PA52Ts2_1518 (LpxC) [QJE82923.1]
AA10+CBM73
  PA52Ts2_1847 (GbpA) [QJE83251.1]
CBM48+GH13
  PA52Ts2_3247 (TreZ) [QJE84649.1]
  PA52Ts2_3236 (GlgB) [QJE84638.1]
  PA52Ts2_3243 (GlgX) [QJE84645.1]
CBM50
  PA52Ts2_0035 [QJE81441.1]
  PA52Ts2_5000 (NlpD) [QJE86401.1]
  PA52Ts2_0835 (YgeR) [QJE82240.1]
  PA52Ts2_0810 (Amic1) [QJE82215.1]
  PA52Ts2_0547 (YgaU) [QJE81952.1]
CBMnc+CBM22
  PA52Ts2_4120 [QJE85521.1]

The entry described above is Pseudomonas aeruginosa GIMC5020:PA52Ts2.